PHAs Metabolism in Sporomusa acidovorans Mol
Subsystem of EMBL GEMs Sporomusa acidovorans Mol, a genome-scale metabolic model of Sporomusa acidovorans Mol. It holds 4 reactions and 1 gene.
The model file names no subsystems; reactions are grouped by the subsystem or pathway that their identifiers have in BiGG, VMH, KEGG or MetaCyc, so a group may be only a fragment of its pathway.

1. 3 Hydroxyacyl ACPCoA Transacylase (3HAACOAT100)
   (R)-3-Hydroxydecanoyl-[acyl-carrier protein] + CoA <=> Acyl carrier protein + (R)-Hydroxydecanoyl-CoA  (cytosol)

2. 3 Hydroxyacyl ACPCoA Transacylase (3HAACOAT120)
   (R)-3-Hydroxydodecanoyl-[acyl-carrier protein] + CoA <=> Acyl carrier protein + (R)-3-Hydroxydodecanoyl-CoA  (cytosol)

3. R  Hydroxyacyl CoANADP oxidoreductase (RHACOAR120)
   3-Oxododecanoyl-CoA + H+ + NADPH <=> NADP+ + (R)-3-Hydroxydodecanoyl-CoA  (cytosol)
   Genes: WP_093795380.1

4. 3R  3 Hydroxyacyl CoANADP oxidoreductase (RHACOAR100), EC 1.1.1.36
   3-Oxodecanoyl-CoA + H+ + NADPH <=> NADP+ + (R)-Hydroxydecanoyl-CoA  (cytosol)
   Genes: WP_093795380.1